Chorismate biosynthesis in Pseudobutyrivibrio ruminis

Class: Metabolic intermediate biosynthesis. Proteins placed by automatic annotation (unreviewed entries).

Sub-pathway: chorismate from D-erythrose 4-phosphate and phosphoenolpyruvate
Step 1 of 7: 3-deoxy-7-phosphoheptulonate synthase (EC 2.5.1.54). Genes: SAMN02910377_00683 (A0A1H7G9A8), CSX00_01545 (A0A2G3DW40)
  D-erythrose 4-phosphate + phosphoenolpyruvate + H2O = 7-phospho-2-dehydro-3-deoxy-D-arabino-heptonate + phosphate [RHEA:14717]
Step 2 of 7: 3-dehydroquinate synthase (EC 4.2.3.4). Genes: aroB (SAMN02910377_01416, A0A1H7IM76), aroB (CSX00_00850, A0A2G3EE56)
  7-phospho-2-dehydro-3-deoxy-D-arabino-heptonate = 3-dehydroquinate + phosphate [RHEA:21968]
Step 3 of 7: 3-dehydroquinate dehydratase (EC 4.2.1.10). Genes: aroD (SAMN02910377_01486, A0A1H7IWM8), aroD (CSX00_01535, A0A2G3EDI9)
  3-dehydroquinate = 3-dehydroshikimate + H2O [RHEA:21096]
Step 4 of 7: shikimate dehydrogenase (NADP(+)) (EC 1.1.1.25); quinate/shikimate dehydrogenase [NAD(P)(+)] (EC 1.1.1.282); quinate/shikimate dehydrogenase (NAD(+)) (EC 1.1.1.24). Genes: aroE (SAMN02910377_00682, A0A1H7GEC2), aroE (CSX00_01540, A0A2G3EDZ6)
  shikimate + NADP(+) = 3-dehydroshikimate + NADPH + H(+) [RHEA:17737]
  shikimate + NAD(+) = 3-dehydroshikimate + NADH + H(+) [RHEA:17741]
  L-quinate + NAD(+) = 3-dehydroquinate + NADH + H(+) [RHEA:22364]
Step 4 of 7: shikimate dehydrogenase (NADP(+)) (EC 1.1.1.25); quinate/shikimate dehydrogenase [NAD(P)(+)] (EC 1.1.1.282); quinate/shikimate dehydrogenase (NAD(+)) (EC 1.1.1.24). Genes: aroE (SAMN02910377_01484, A0A1H7IV65)
  shikimate + NADP(+) = 3-dehydroshikimate + NADPH + H(+) [RHEA:17737]
  L-quinate + NAD(+) = 3-dehydroquinate + NADH + H(+) [RHEA:22364]
  shikimate + NAD(+) = 3-dehydroshikimate + NADH + H(+) [RHEA:17741]
Step 5 of 7: shikimate kinase (EC 2.7.1.71). Genes: aroK (SAMN02910377_00203, A0A1H7F3G3), aroK (SAMN02910377_01481, A0A1H7IUL9), aroK (CSX00_12895, A0A2G3E7G3), aroK (CSX00_01530, A0A2G3ED93)
  shikimate + ATP = 3-phosphoshikimate + ADP + H(+) [RHEA:13121]
Step 6 of 7: 3-phosphoshikimate 1-carboxyvinyltransferase (EC 2.5.1.19). Genes: aroA (SAMN02910377_00504, A0A1H7FW08), aroA (CSX00_01295, A0A2G3EEA9)
  3-phosphoshikimate + phosphoenolpyruvate = 5-O-(1-carboxyvinyl)-3-phosphoshikimate + phosphate [RHEA:21256]
Step 7 of 7: chorismate synthase (EC 4.2.3.5). Genes: aroC (SAMN02910377_00550, A0A1H7FYV3)
  5-O-(1-carboxyvinyl)-3-phosphoshikimate = chorismate + phosphate [RHEA:21020]
